Cell cycle organisation > mitosis and meiosis > meiotic recombination > DNA strand exchange > HOP2-MND1 presynaptic filament stabilization complex > component HOP2
Lotus japonicus, MapMan bin assignment (PLAZA 5.0)

Identifier: 13.3.5.4.5.2
Parent bin: Cell cycle organisation > mitosis and meiosis > meiotic recombination > DNA strand exchange > HOP2-MND1 presynaptic filament stabilization complex

Genes assigned to this bin (1):
- Lj2g0004168
